A KEGG organism pathway
Organism: Agrilutibacter terrestris (Prokaryotes > Bacteria > other Gammaproteobacteria > Agrilutibacter)
Genes are placed on KEGG's reference pathway by orthology. The organism may not use every step.

## Reaction sequence 1
Step 1: 5-Phospho-alpha-D-ribose 1-diphosphate + L-Glutamine => 5-Phosphoribosylamine. 5-Phosphoribosylamine + Diphosphate + L-Glutamate <=> L-Glutamine + 5-Phospho-alpha-D-ribose 1-diphosphate + H2O (R01072, EC 2.4.2.14). Catalysed by amidophosphoribosyltransferase: purF (H8B22_10695).
Step 2: 5-Phosphoribosylamine => 5'-Phosphoribosylglycinamide. ATP + 5-Phosphoribosylamine + Glycine <=> ADP + Orthophosphate + 5'-Phosphoribosylglycinamide (R04144, EC 6.3.4.13). Catalysed by phosphoribosylamine---glycine ligase: purD (H8B22_05095).
Step 3: 5'-Phosphoribosylglycinamide => 5'-Phosphoribosyl-N-formylglycinamide. 10-Formyltetrahydrofolate + 5'-Phosphoribosylglycinamide <=> Tetrahydrofolate + 5'-Phosphoribosyl-N-formylglycinamide (R04325, EC 2.1.2.2). Catalysed by phosphoribosylglycinamide formyltransferase 1: H8B22_02770. Alternatively: Formate + ATP + 5'-Phosphoribosylglycinamide <=> ADP + Orthophosphate + 5'-Phosphoribosyl-N-formylglycinamide (R06974, EC 6.3.1.21). Catalysed by phosphoribosylglycinamide formyltransferase 2: purT (H8B22_11425).
Step 4: 5'-Phosphoribosyl-N-formylglycinamide => 2-(Formamido)-N1-(5'-phosphoribosyl)acetamidine. ATP + 5'-Phosphoribosyl-N-formylglycinamide + L-Glutamine + H2O <=> ADP + Orthophosphate + 2-(Formamido)-N1-(5'-phosphoribosyl)acetamidine + L-Glutamate (R04463, EC 6.3.5.3). Catalysed by phosphoribosylformylglycinamidine synthase: purL (H8B22_03990).
Step 5: 2-(Formamido)-N1-(5'-phosphoribosyl)acetamidine => Aminoimidazole ribotide. ATP + 2-(Formamido)-N1-(5'-phosphoribosyl)acetamidine <=> ADP + Orthophosphate + Aminoimidazole ribotide (R04208, EC 6.3.3.1). Catalysed by phosphoribosylformylglycinamidine cyclo-ligase: purM (H8B22_02760).
Step 6: Aminoimidazole ribotide => 5-Carboxyamino-1-(5-phospho-D-ribosyl)imidazole. ATP + Aminoimidazole ribotide + HCO3- <=> ADP + Orthophosphate + 5-Carboxyamino-1-(5-phospho-D-ribosyl)imidazole (R07404, EC 6.3.4.18). Catalysed by 5-(carboxyamino)imidazole ribonucleotide synthase: H8B22_02325.
Step 7: 5-Carboxyamino-1-(5-phospho-D-ribosyl)imidazole <=> 1-(5-Phospho-D-ribosyl)-5-amino-4-imidazolecarboxylate (R07405, EC 5.4.99.18). Catalysed by 5-(carboxyamino)imidazole ribonucleotide mutase: purE (H8B22_02330).
Step 8: 1-(5-Phospho-D-ribosyl)-5-amino-4-imidazolecarboxylate <=> 1-(5'-Phosphoribosyl)-5-amino-4-(N-succinocarboxamide)-imidazole. ATP + 1-(5-Phospho-D-ribosyl)-5-amino-4-imidazolecarboxylate + L-Aspartate <=> ADP + Orthophosphate + 1-(5'-Phosphoribosyl)-5-amino-4-(N-succinocarboxamide)-imidazole (R04591, EC 6.3.2.6). Catalysed by phosphoribosylaminoimidazole-succinocarboxamide synthase: H8B22_04370.
Step 9: 1-(5'-Phosphoribosyl)-5-amino-4-(N-succinocarboxamide)-imidazole <=> 1-(5'-Phosphoribosyl)-5-amino-4-imidazolecarboxamide. 1-(5'-Phosphoribosyl)-5-amino-4-(N-succinocarboxamide)-imidazole <=> Fumarate + 1-(5'-Phosphoribosyl)-5-amino-4-imidazolecarboxamide (R04559, EC 4.3.2.2). Catalysed by adenylosuccinate lyase: purB (H8B22_00825).
Step 10: 1-(5'-Phosphoribosyl)-5-amino-4-imidazolecarboxamide => 1-(5'-Phosphoribosyl)-5-formamido-4-imidazolecarboxamide. 10-Formyltetrahydrofolate + 1-(5'-Phosphoribosyl)-5-amino-4-imidazolecarboxamide <=> Tetrahydrofolate + 1-(5'-Phosphoribosyl)-5-formamido-4-imidazolecarboxamide (R04560, EC 2.1.2.3). Catalysed by phosphoribosylaminoimidazolecarboxamide formyltransferase / IMP cyclohydrolase: purH (H8B22_05090).
Step 11: 1-(5'-Phosphoribosyl)-5-formamido-4-imidazolecarboxamide <=> IMP. IMP + H2O <=> 1-(5'-Phosphoribosyl)-5-formamido-4-imidazolecarboxamide (R01127, EC 3.5.4.10). Catalysed by phosphoribosylaminoimidazolecarboxamide formyltransferase / IMP cyclohydrolase: purH.

## Reaction sequence 2
Step 1: IMP => Xanthosine 5'-phosphate. IMP + NAD+ + H2O <=> Xanthosine 5'-phosphate + NADH + H+ (R01130, EC 1.1.1.205). Catalysed by IMP dehydrogenase: guaB (H8B22_14600).
Step 2: Xanthosine 5'-phosphate => GMP. ATP + Xanthosine 5'-phosphate + Ammonia <=> AMP + Diphosphate + GMP (R01230, EC 6.3.5.2). Catalysed by GMP synthase (glutamine-hydrolysing): H8B22_07735, H8B22_14210, guaA (H8B22_14605). Alternatively: ATP + Xanthosine 5'-phosphate + L-Glutamine + H2O <=> AMP + Diphosphate + GMP + L-Glutamate (R01231, EC 6.3.5.2). Catalysed by GMP synthase (glutamine-hydrolysing): H8B22_07735, H8B22_14210, guaA.
Step 3: GMP <=> GDP. ATP + GMP <=> ADP + GDP (R00332, EC 2.7.4.8). Catalysed by guanylate kinase: gmk (H8B22_09555).
Step 4: GDP <=> GTP. ATP + GDP <=> ADP + GTP (R00330, EC 2.7.4.6). Catalysed by nucleoside-diphosphate kinase: ndk (H8B22_14525).

## Reaction sequence 3
Step 1: IMP => N6-(1,2-Dicarboxyethyl)-AMP. GTP + IMP + L-Aspartate <=> GDP + Orthophosphate + N6-(1,2-Dicarboxyethyl)-AMP (R01135, EC 6.3.4.4). Catalysed by adenylosuccinate synthase: H8B22_11220.
Step 2: N6-(1,2-Dicarboxyethyl)-AMP => AMP. N6-(1,2-Dicarboxyethyl)-AMP <=> Fumarate + AMP (R01083, EC 4.3.2.2). Catalysed by adenylosuccinate lyase: purB.
Step 3: AMP <=> ADP. ATP + AMP <=> 2 ADP (R00127, EC 2.7.4.3). Catalysed by adenylate kinase: H8B22_04745.
Step 4: ADP <=> ATP. ATP + NDP <=> ADP + Nucleoside triphosphate (R00331, EC 2.7.4.6). Catalysed by nucleoside-diphosphate kinase: ndk.

## Reaction sequence 4
Step 1: ADP => dADP. dADP + Thioredoxin disulfide + H2O <=> Thioredoxin + ADP (R02017, EC 1.17.4.1). Catalysed by ribonucleoside-diphosphate reductase alpha chain: H8B22_03590, H8B22_09365; ribonucleoside-diphosphate reductase beta chain: H8B22_03585.
Step 2: dADP <=> dATP. ATP + dADP <=> ADP + dATP (R01137, EC 2.7.4.6). Catalysed by nucleoside-diphosphate kinase: ndk.
Step 3: New starting compound: GDP => dGDP. dGDP + Thioredoxin disulfide + H2O <=> GDP + Thioredoxin (R02019, EC 1.17.4.1). Catalysed by ribonucleoside-diphosphate reductase alpha chain: H8B22_03590, H8B22_09365; ribonucleoside-diphosphate reductase beta chain: H8B22_03585.
Step 4: dGDP <=> dGTP. ATP + dGDP <=> ADP + dGTP (R01857, EC 2.7.4.6). Catalysed by nucleoside-diphosphate kinase: ndk.
Step 5: New starting compound: CDP => dCDP. dCDP + Thioredoxin disulfide + H2O <=> Thioredoxin + CDP (R02024, EC 1.17.4.1). Catalysed by ribonucleoside-diphosphate reductase alpha chain: H8B22_03590, H8B22_09365; ribonucleoside-diphosphate reductase beta chain: H8B22_03585.
Step 6: dCDP => dCTP. ATP + dCDP <=> ADP + dCTP (R02326, EC 2.7.4.6). Catalysed by nucleoside-diphosphate kinase: ndk.
Step 7: New starting compound: UDP => dUDP. dUDP + Thioredoxin disulfide + H2O <=> Thioredoxin + UDP (R02018, EC 1.17.4.1). Catalysed by ribonucleoside-diphosphate reductase alpha chain: H8B22_03590, H8B22_09365; ribonucleoside-diphosphate reductase beta chain: H8B22_03585.
Step 8: dUDP => dUTP. ATP + dUDP <=> ADP + dUTP (R02331, EC 2.7.4.6). Catalysed by nucleoside-diphosphate kinase: ndk.

## Reaction sequence 5 (genes listed for only part of it)
Step 1: AMP => IMP. Reaction R00181. No gene is listed for this step.
Step 2: IMP => Inosine. IMP + H2O <=> Inosine + Orthophosphate (R01126, EC 3.1.3.5). Catalysed by 5'-nucleotidase: H8B22_00715; 5'/3'-nucleotidase: surE (H8B22_11130).
Step 3: From the substrate of step 1: AMP => Adenosine. AMP + H2O <=> Adenosine + Orthophosphate (R00183, EC 3.1.3.5). Catalysed by 5'-nucleotidase: H8B22_00715; 5'/3'-nucleotidase: surE.
Step 4: Adenosine => Inosine. Adenosine + H2O <=> Inosine + Ammonia (R01560, EC 3.5.4.4). Catalysed by purine-nucleoside/S-methyl-5'-thioadenosine phosphorylase / adenosine deaminase: pgeF (H8B22_03555).
Step 5: Inosine <=> Hypoxanthine. Inosine + Orthophosphate <=> Hypoxanthine + alpha-D-Ribose 1-phosphate (R01863, EC 2.4.2.1). Catalysed by purine-nucleoside/S-methyl-5'-thioadenosine phosphorylase / adenosine deaminase: pgeF.
Step 6: Hypoxanthine => Xanthine. Reaction R01768 or R01769. No gene is listed for this step.
Step 7: Xanthine => Urate. Reaction R02103 or R02107. No gene is listed for this step.

## Reaction sequence 6 (genes listed for only part of it)
Step 1: GMP => Guanosine. GMP + H2O <=> Guanosine + Orthophosphate (R01227, EC 3.1.3.5). Catalysed by 5'-nucleotidase: H8B22_00715; 5'/3'-nucleotidase: surE.
Step 2: Guanosine <=> Guanine. Guanosine + Orthophosphate <=> Guanine + alpha-D-Ribose 1-phosphate (R02147, EC 2.4.2.1). Catalysed by purine-nucleoside/S-methyl-5'-thioadenosine phosphorylase / adenosine deaminase: pgeF.
Step 3: Guanine => Xanthine. Reaction R01676. No gene is listed for this step.
Step 4: Xanthine => Urate. Reaction R02103 or R02107. No gene is listed for this step.

## Further reactions
  D-Ribose 5-phosphate => 5-Phospho-alpha-D-ribose 1-diphosphate. ATP + D-Ribose 5-phosphate <=> AMP + 5-Phospho-alpha-D-ribose 1-diphosphate (R01049, EC 2.7.6.1). Catalysed by ribose-phosphate pyrophosphokinase: H8B22_10315.
  1-(5'-Phosphoribosyl)-5-amino-4-imidazolecarboxamide <=> 5-Amino-4-imidazolecarboxyamide. 1-(5'-Phosphoribosyl)-5-amino-4-imidazolecarboxamide + Diphosphate <=> 5-Amino-4-imidazolecarboxyamide + 5-Phospho-alpha-D-ribose 1-diphosphate (R04378, EC 2.4.2.7). Catalysed by adenine phosphoribosyltransferase: H8B22_10060.
  AMP => Adenine. AMP + H2O <=> Adenine + D-Ribose 5-phosphate (R00182, EC 3.2.2.4). Catalysed by AMP nucleosidase: H8B22_06050; pyrimidine/purine-5'-nucleotide nucleosidase: H8B22_02290.
  Hypoxanthine => IMP. IMP + Diphosphate <=> Hypoxanthine + 5-Phospho-alpha-D-ribose 1-diphosphate (R01132, EC 2.4.2.8). Catalysed by hypoxanthine phosphoribosyltransferase: H8B22_01740.
  dAMP <=> dADP. ATP + dAMP <=> ADP + dADP (R01547, EC 2.7.4.3). Catalysed by adenylate kinase: H8B22_04745.
  dAMP <=> Deoxyadenosine. dAMP + H2O <=> Deoxyadenosine + Orthophosphate (R02088, EC 3.1.3.5). Catalysed by 5'-nucleotidase: H8B22_00715; 5'/3'-nucleotidase: surE.
  AMP <=> Adenine. AMP + Diphosphate <=> Adenine + 5-Phospho-alpha-D-ribose 1-diphosphate (R00190, EC 2.4.2.7). Catalysed by adenine phosphoribosyltransferase: H8B22_10060.
  Adenosine <=> AMP. ATP + Adenosine <=> ADP + AMP (R00185, EC 2.7.1.20). Catalysed by adenosine kinase: H8B22_09160.
  Adenosine <=> Adenine. Adenosine + Orthophosphate <=> Adenine + alpha-D-Ribose 1-phosphate (R01561, EC 2.4.2.1). Catalysed by purine-nucleoside/S-methyl-5'-thioadenosine phosphorylase / adenosine deaminase: pgeF.
  Xanthine => Xanthosine 5'-phosphate. Xanthosine 5'-phosphate + Diphosphate <=> Xanthine + 5-Phospho-alpha-D-ribose 1-diphosphate (R02142, EC 2.4.2.8). Catalysed by hypoxanthine phosphoribosyltransferase: H8B22_01740.
  Xanthosine 5'-phosphate => Xanthosine. Xanthosine 5'-phosphate + H2O <=> Xanthosine + Orthophosphate (R02719, EC 3.1.3.5). Catalysed by 5'-nucleotidase: H8B22_00715; 5'/3'-nucleotidase: surE.
  P1,P4-Bis(5'-adenosyl)tetraphosphate => ADP. P1,P4-Bis(5'-adenosyl)tetraphosphate + H2O <=> 2 ADP (R00125, EC 3.6.1.41). Catalysed by bis(5'-nucleosyl)-tetraphosphatase (symmetrical): H8B22_03175.
  ATP => AMP. ATP + H2O <=> AMP + Diphosphate (R00087, EC 3.6.1.9). Catalysed by nucleoside triphosphate diphosphatase: mazG (H8B22_03265).
  Guanine => GMP. GMP + Diphosphate <=> Guanine + 5-Phospho-alpha-D-ribose 1-diphosphate (R01229, EC 2.4.2.8). Catalysed by hypoxanthine phosphoribosyltransferase: H8B22_01740.
  dGTP => dGMP. dGTP + H2O <=> dGMP + Diphosphate (R01855, EC 3.6.1.-). Catalysed by XTP/dITP diphosphohydrolase: rdgB (H8B22_09535).
  dGMP <=> Deoxyguanosine. dGMP + H2O <=> Deoxyguanosine + Orthophosphate (R01968, EC 3.1.3.5). Catalysed by 5'-nucleotidase: H8B22_00715; 5'/3'-nucleotidase: surE.
  dGMP <=> dGDP. ATP + dGMP <=> ADP + dGDP (R02090, EC 2.7.4.8). Catalysed by guanylate kinase: gmk.
  N6-Succino-2-amino-2'-deoxyadenylate => dZMP. N6-Succino-2-amino-2'-deoxyadenylate <=> dZMP + Fumarate (R12851, EC 4.3.2.2). Catalysed by adenylosuccinate lyase: purB.
  dZMP => dZDP. dZMP + ATP <=> dZDP + ADP (R12852, EC 2.7.4.8). Catalysed by guanylate kinase: gmk.
  dZDP => dZTP. dZDP + ATP <=> dZTP + ADP (R12853, EC 2.7.4.6). Catalysed by nucleoside-diphosphate kinase: ndk.
  GTP => GMP. GTP + H2O <=> GMP + Diphosphate (R00426, EC 3.6.1.9). Catalysed by nucleoside triphosphate diphosphatase: mazG.
  GTP => Guanosine 3'-diphosphate 5'-triphosphate. ATP + GTP <=> AMP + Guanosine 3'-diphosphate 5'-triphosphate (R00429, EC 2.7.6.5). Catalysed by GTP pyrophosphokinase: H8B22_03365; GTP diphosphokinase / guanosine-3',5'-bis(diphosphate) 3'-diphosphatase: H8B22_09565.
  Guanosine 3'-diphosphate 5'-triphosphate <=> Guanosine 3',5'-bis(diphosphate). Guanosine 3'-diphosphate 5'-triphosphate + H2O <=> Guanosine 3',5'-bis(diphosphate) + Orthophosphate (R03409, EC 3.6.1.11, 3.6.1.40). Catalysed by exopolyphosphatase / guanosine-5'-triphosphate,3'-diphosphate pyrophosphatase: ppx (H8B22_02155).
  Guanosine 3',5'-bis(diphosphate) <=> GDP. Guanosine 3',5'-bis(diphosphate) + H2O <=> GDP + Diphosphate (R00336, EC 3.1.7.2). Catalysed by GTP diphosphokinase / guanosine-3',5'-bis(diphosphate) 3'-diphosphatase: H8B22_09565.
  IDP <=> ITP. ATP + IDP <=> ADP + ITP (R00722, EC 2.7.4.6). Catalysed by nucleoside-diphosphate kinase: ndk.
  ITP => IMP. ITP + H2O <=> IMP + Diphosphate (R00720, EC 3.6.1.66). Catalysed by XTP/dITP diphosphohydrolase: rdgB; nucleoside triphosphate diphosphatase: mazG.
  ADP-ribose => D-Ribose 5-phosphate. ADP-ribose + H2O <=> AMP + D-Ribose 5-phosphate (R01054, EC 3.6.1.13, 3.6.1.-). Catalysed by ADP-ribose diphosphatase: H8B22_10115; ADP compounds hydrolase: nudE (H8B22_03275).
  alpha-D-Ribose 1-phosphate <=> D-Ribose 5-phosphate (R01057, EC 5.4.2.2). Catalysed by phosphomannomutase / phosphoglucomutase: H8B22_06505.
  XTP => Xanthosine 5'-phosphate. XTP + H2O <=> Xanthosine 5'-phosphate + Diphosphate (R02720, EC 3.6.1.66). Catalysed by XTP/dITP diphosphohydrolase: rdgB.
  dIDP <=> dITP. ATP + dIDP <=> ADP + dITP (R03530, EC 2.7.4.6). Catalysed by nucleoside-diphosphate kinase: ndk.
  dITP => 2'-Deoxyinosine 5'-phosphate. dITP + H2O <=> 2'-Deoxyinosine 5'-phosphate + Diphosphate (R03531, EC 3.6.1.66). Catalysed by XTP/dITP diphosphohydrolase: rdgB.
  3'-AMP => Adenosine. 3'-AMP + H2O <=> Adenosine + Orthophosphate (R01562, EC 3.1.3.6). Catalysed by 5'/3'-nucleotidase: surE.
  Guanosine 3'-phosphate => Guanosine. Guanosine 3'-phosphate + H2O <=> Guanosine + Orthophosphate (R02148, EC 3.1.3.6). Catalysed by 5'/3'-nucleotidase: surE.
  Sulfate => Adenylyl sulfate. ATP + Sulfate <=> Diphosphate + Adenylyl sulfate (R00529, EC 2.7.7.4). Catalysed by bifunctional enzyme CysN/CysC: cysN (H8B22_02695); sulfate adenylyltransferase subunit 2: cysD (H8B22_02700).
  Adenylyl sulfate => 3'-Phosphoadenylyl sulfate. ATP + Adenylyl sulfate <=> ADP + 3'-Phosphoadenylyl sulfate (R00509, EC 2.7.1.25). Catalysed by bifunctional enzyme CysN/CysC: cysN.

## Compounds on the reference map, across all species
ATP; ADP; CO2; Ammonia; AMP; GDP; Glycine; DNA; GTP; RNA; Glyoxylate; 3'-Phosphoadenylyl sulfate; Adenosine 3',5'-bisphosphate; Sulfate; L-Glutamine; ITP; Urea; IDP; D-Ribose 5-phosphate; 5-Phospho-alpha-D-ribose 1-diphosphate; IMP; dATP; GMP; Adenine; Carbamoyl phosphate; dADP; Oxalate; Adenosine; Adenylyl sulfate; Guanine; Hypoxanthine; dGTP; HCO3-; Inosine; ADP-ribose; Deoxyguanosine; dAMP; dGDP; dGMP; Urate; Xanthine; Guanosine; Allantoate; Deoxyadenosine; 3',5'-Cyclic AMP; (S)-Ureidoglycolate; alpha-D-Ribose 1-phosphate; Xanthosine 5'-phosphate; XTP; Oxalureate; 3',5'-Cyclic GMP; Guanosine 3',5'-bis(diphosphate); P1,P4-Bis(5'-adenosyl)tetraphosphate; P1,P4-Bis(5'-guanosyl) tetraphosphate; dIDP; dITP; 3'-AMP; Oxamate; Xanthosine; (S)-Ureidoglycine; (R)(-)-Allantoin; (S)-Allantoin; 2',3'-Cyclic AMP; N-Formiminoglycine; 5-Phosphoribosylamine; Aminoimidazole ribotide; Adenosine tetraphosphate; Inosine 5'-tetraphosphate; N6-(1,2-Dicarboxyethyl)-AMP; 5'-Phosphoribosylglycinamide; 5-Amino-4-imidazolecarboxyamide; 5'-Phosphoribosyl-N-formylglycinamide; P1,P4-Bis(5'-xanthosyl) tetraphosphate; Guanosine 3'-diphosphate 5'-triphosphate; 2-(Formamido)-N1-(5'-phosphoribosyl)acetamidine; 1-(5'-Phosphoribosyl)-5-amino-4-imidazolecarboxamide; 1-(5'-Phosphoribosyl)-5-formamido-4-imidazolecarboxamide; 1-(5-Phospho-D-ribosyl)-5-amino-4-imidazolecarboxylate; 1-(5'-Phosphoribosyl)-5-amino-4-(N-succinocarboxamide)-imidazole; 5-Aminoimidazole; Deoxyinosine; Urate-3-ribonucleoside; 5-Ureido-4-imidazole carboxylate; 5-Amino-4-imidazole carboxylate; Acetyl adenylate; Guanosine 3'-phosphate; 2',3'-Cyclic GMP; Imidazolone; 2'-Deoxyinosine 5'-phosphate; P1,P3-Bis(5'-adenosyl) triphosphate; 5'-Benzoylphosphoadenosine; 5'-Butyrylphosphoinosine; 5-Hydroxyisourate; 5-Hydroxy-2-oxo-4-ureido-2,5-dihydro-1H-imidazole-5-carboxylate; 5-Carboxyamino-1-(5-phospho-D-ribosyl)imidazole; N6-Succino-2-amino-2'-deoxyadenylate; dZMP; dZDP; dZTP; 8-Hydroxyadenine; 2,8-Dihydroxyadenine

Name of this pathway: Purine metabolism - Agrilutibacter terrestris
KEGG pathway lsx00230
Class: Metabolism > Nucleotide metabolism

## Modules complete in this genome
  De novo purine biosynthesis, PRPP + glutamine => IMP (M00048)
  Adenine ribonucleotide biosynthesis, IMP => ADP,ATP (M00049)
  Guanine ribonucleotide biosynthesis, IMP => GDP,GTP (M00050)
  Deoxyribonucleotide biosynthesis, ADP/GDP/CDP/UDP => dATP/dGTP/dCTP/dUTP (M00053)
  PRPP biosynthesis, ribose-5P => PRPP (M00005)

## Related pathways
  Pentose phosphate pathway; Arginine biosynthesis; Alanine, aspartate and glutamate metabolism; Glycine, serine and threonine metabolism; Histidine metabolism; Glyoxylate and dicarboxylate metabolism; Thiamine metabolism; Riboflavin metabolism; Folate biosynthesis
